Selenocompound metabolism - Duganella zoogloeoides
KEGG pathway dzo00450
Organism: Duganella zoogloeoides (Prokaryotes > Bacteria > Betaproteobacteria > Duganella)
Projected from a reference pathway through KEGG orthologs, so not all of it need apply to this organism.
Class: Metabolism > Metabolism of other amino acids

Reactions:
- L-Selenocysteine => L-Alanine + Hydrogen selenide. L-Selenocysteine + Reduced acceptor <=> Hydrogen selenide + L-Alanine + Acceptor (R03599, EC 4.4.1.16). Catalysed by cysteine desulfurase / selenocysteine lyase: SR858_18230.
- Hydrogen selenide => Selenophosphoric acid. ATP + Hydrogen selenide + H2O <=> AMP + Selenophosphoric acid + Orthophosphate (R03595, EC 2.7.9.3). Catalysed by selenide, water dikinase: selD (SR858_07290).
- L-Seryl-tRNA(Sec) + Selenophosphoric acid => L-Selenocysteinyl-tRNA(Sec). L-Seryl-tRNA(Sec) + Selenophosphoric acid <=> L-Selenocysteinyl-tRNA(Sec) + Orthophosphate (R08219, EC 2.9.1.1). Catalysed by L-seryl-tRNA(Ser) seleniumtransferase: selA (SR858_17885).
- Selenate => Adenylyl selenate. ATP + Selenate <=> Diphosphate + Adenylyl selenate (R04929, EC 2.7.7.4). Catalysed by sulfate adenylyltransferase subunit 1: SR858_19360; sulfate adenylyltransferase subunit 2: cysD (SR858_19355).
- Se-Methyl-L-selenocysteine => Methaneselenol. Se-Methyl-L-selenocysteine + H2O <=> Pyruvate + Ammonia + Methaneselenol (R09366, EC 4.4.1.1). Catalysed by cystathionine gamma-lyase: SR858_10210.
- L-Selenocystathionine => Selenohomocysteine. L-Selenocystathionine + H2O <=> Selenohomocysteine + Ammonia + Pyruvate (R04941, EC 4.4.1.13). Catalysed by cysteine-S-conjugate beta-lyase: SR858_10540.
- Selenohomocysteine => L-Selenomethionine. Selenohomocysteine + 5-Methyltetrahydropteroyltri-L-glutamate <=> L-Selenomethionine + Tetrahydropteroyltri-L-glutamate (R09365, EC 2.1.1.13, 2.1.1.14). Catalysed by 5-methyltetrahydrofolate--homocysteine methyltransferase: metH (SR858_02270); 5-methyltetrahydropteroyltriglutamate--homocysteine methyltransferase: SR858_12670.
- L-Selenomethionine => Methaneselenol. L-Selenomethionine + H2O <=> Methaneselenol + Ammonia + 2-Oxobutanoate (R04770, EC 4.4.1.1). Catalysed by cystathionine gamma-lyase: SR858_10210.
- L-Selenomethionine => Selenomethionyl-tRNA(Met). ATP + L-Selenomethionine + tRNA(Met) <=> AMP + Diphosphate + Selenomethionyl-tRNA(Met) (R04773, EC 6.1.1.10). Catalysed by methionyl-tRNA synthetase: metG (SR858_17140).
- Selenite => Hydrogen selenide. Hydrogen selenide + 3 NADP+ + 3 H2O <=> Selenite + 3 NADPH + 5 H+ (R03596, EC 1.8.1.9). Catalysed by thioredoxin reductase (NADPH): trxB (SR858_07030), SR858_12875, SR858_19970, SR858_21125.
- Methylselenic acid => Methaneselenol. 2 NADPH + 2 H+ + Methylselenic acid <=> 2 NADP+ + 2 H2O + Methaneselenol (R09372, EC 1.8.1.9). Catalysed by thioredoxin reductase (NADPH): trxB, SR858_12875, SR858_19970, SR858_21125.
